Valine, leucine, and isoleucine metabolism in Auricoccus indicus S31
Subsystem of EMBL GEMs Auricoccus indicus S31, a genome-scale metabolic model of Auricoccus indicus S31. It holds 8 reactions and 3 genes.
The model file names no subsystems; reactions are grouped by the subsystem or pathway that their identifiers have in BiGG, VMH, KEGG or MetaCyc, so a group may be only a fragment of its pathway.

reaction | equation | compartment | EC | gene rule | PMID
ACHBS: 2-aceto-2-hydroxybutanoate synthase | 2-Oxobutanoate + H+ + Pyruvate => (S)-2-Aceto-2-hydroxybutanoate + CO2 | cytosol | 2.2.1.6 | WP_077141081.1 | -
KARA2: Ketol-acid reductoisomerase (2-Acetolactate) | (S)-2-Aceto-2-hydroxybutanoate + H+ + NADPH <=> (R)-2,3-Dihydroxy-3-methylpentanoate + NADP+ | cytosol | 1.1.1.86 | - | -
ACLS: Acetolactate synthase | H+ + 2 Pyruvate => (S)-2-Acetolactate + CO2 | cytosol | 2.2.1.6 | WP_077141081.1 | -
ILETA: Isoleucine transaminase | 2-Oxoglutarate + L-Isoleucine <=> (S)-3-Methyl-2-oxopentanoate + L-Glutamate | cytosol | 2.6.1.42 | WP_077140907.1 | -
LEUTA: Leucine transaminase | 2-Oxoglutarate + L-Leucine <=> 4-Methyl-2-oxopentanoate + L-Glutamate | cytosol | 2.6.1.67 | WP_077140907.1 | -
LLEUDr: L leucine dehydrogenase | H2O + L-Leucine + NAD+ <=> 4-Methyl-2-oxopentanoate + H+ + NADH + Ammonium | cytosol | 1.4.1.9 | WP_077140196.1 | -
VALTA: Valine transaminase | 2-Oxoglutarate + L-Valine <=> 3-Methyl-2-oxobutanoate + L-Glutamate | cytosol | 2.6.1.6 | WP_077140907.1 | -
VALDHr: Valine dehydrogenase | H2O + NAD+ + L-Valine <=> 3-Methyl-2-oxobutanoate + H+ + NADH + Ammonium | cytosol | 1.4.1.23, 1.4.1.9 | WP_077140196.1 | -

Genes: WP_077141081.1, WP_077140907.1, WP_077140196.1